Pyridoxine 5'-phosphate biosynthesis in Dyella thiooxydans

Class: Cofactor biosynthesis. Proteins placed by automatic annotation (unreviewed entries).

Sub-pathway: pyridoxine 5'-phosphate from D-erythrose 4-phosphate
Step 2 of 5: 4-phosphoerythronate dehydrogenase (EC 1.1.1.290). Genes: pdxB (ATSB10_27970, A0A160N2V0)
  4-phospho-D-erythronate + NAD(+) = (R)-3-hydroxy-2-oxo-4-phosphooxybutanoate + NADH + H(+) [RHEA:18829]
Step 3 of 5: phosphoserine transaminase (EC 2.6.1.52). Genes: serC (ATSB10_06610, A0A161JX20)
  O-phospho-L-serine + 2-oxoglutarate = 3-phosphooxypyruvate + L-glutamate [RHEA:14329]
  4-(phosphooxy)-L-threonine + 2-oxoglutarate = (R)-3-hydroxy-2-oxo-4-phosphooxybutanoate + L-glutamate [RHEA:16573]
Step 4 of 5: 4-hydroxythreonine-4-phosphate dehydrogenase (EC 1.1.1.262). Genes: pdxA (ATSB10_22820, A0A160N1N5)
  4-(phosphooxy)-L-threonine + NAD(+) = 3-amino-2-oxopropyl phosphate + CO2 + NADH [RHEA:32275]
Step 5 of 5: pyridoxine 5'-phosphate synthase (EC 2.6.99.2). Genes: pdxJ (ATSB10_29390, A0A160N356)
  3-amino-2-oxopropyl phosphate + 1-deoxy-D-xylulose 5-phosphate = pyridoxine 5'-phosphate + phosphate + 2 H2O + H(+) [RHEA:15265]
